L-proline biosynthesis in Nesterenkonia xinjiangensis

Class: Amino-acid biosynthesis. Proteins placed by automatic annotation (unreviewed entries).

Sub-pathway: L-glutamate 5-semialdehyde from L-glutamate
Step 1 of 2: glutamate 5-kinase (EC 2.7.2.11). Genes: proB (HNR09_002940, A0A7Z0GP73)
  L-glutamate + ATP = L-glutamyl 5-phosphate + ADP [RHEA:14877]
Step 2 of 2: glutamate-5-semialdehyde dehydrogenase (EC 1.2.1.41). Genes: proA (HNR09_002941, A0A7Z0GP13)
  L-glutamate 5-semialdehyde + phosphate + NADP(+) = L-glutamyl 5-phosphate + NADPH + H(+) [RHEA:19541]

Sub-pathway: L-proline from L-glutamate 5-semialdehyde
Step 1 of 1: pyrroline-5-carboxylate reductase (EC 1.5.1.2). Genes: proC (HNR09_001079, A0A7Z0GMK9)
  L-proline + NADP(+) = (S)-1-pyrroline-5-carboxylate + NADPH + 2 H(+) [RHEA:14109]
  L-proline + NAD(+) = (S)-1-pyrroline-5-carboxylate + NADH + 2 H(+) [RHEA:14105]
